Terpenoid backbone biosynthesis - Sinorhizobium terangae
KEGG pathway steg00900
Organism: Sinorhizobium terangae (Prokaryotes > Bacteria > Alphaproteobacteria > Sinorhizobium)
The steps and any description are KEGG's general ones. This genome's genes are matched to them by orthology.
Class: Metabolism > Metabolism of terpenoids and polyketides

Terpenoids, also known as isoprenoids, are a large class of natural products consisting of isoprene (C5) units. There are two biosynthetic pathways, the mevalonate pathway and the non-mevalonate pathway or the MEP/DOXP pathway, for the terpenoid building blocks: isopentenyl diphosphate (IPP) and dimethylallyl diphosphate (DMAPP). The action of prenyltransferases then generates higher-order building blocks: geranyl diphosphate (GPP), farsenyl diphosphate (FPP), and geranylgeranyl diphosphate (GGPP), which are the precursors of monoterpenoids (C10), sesquiterpenoids (C15), and diterpenoids (C20), respectively. Condensation of these building blocks gives rise to the precursors of sterols (C30) and carotenoids (C40). The MEP/DOXP pathway is absent in higher animals and fungi, but in green plants the MEP/DOXP and mevalonate pathways co-exist in separate cellular compartments. The MEP/DOXP pathway, operating in the plastids, is responsible for the formation of essential oil monoterpenes and linalyl acetate, some sesquiterpenes, diterpenes, and carotenoids and phytol. The mevalonate pathway, operating in the cytosol, gives rise to triterpenes, sterols, and most sesquiterpenes.

[C5 isoprenoid biosynthesis, non-mevalonate pathway (module M00096, partly present)]
1) D-Glyceraldehyde 3-phosphate + Pyruvate <=> 1-Deoxy-D-xylulose 5-phosphate. Pyruvate + D-Glyceraldehyde 3-phosphate <=> 1-Deoxy-D-xylulose 5-phosphate + CO2 (R05636, EC 2.2.1.7). Catalysed by 1-deoxy-D-xylulose-5-phosphate synthase: dxs (QA637_02475).
2) 1-Deoxy-D-xylulose 5-phosphate => 2-C-Methyl-D-erythritol 4-phosphate. 2-C-Methyl-D-erythritol 4-phosphate + NADP+ <=> 1-Deoxy-D-xylulose 5-phosphate + NADPH + H+ (R05688, EC 1.1.1.267). Catalysed by 1-deoxy-D-xylulose-5-phosphate reductoisomerase: dxr (QA637_15205).
3) 2-C-Methyl-D-erythritol 4-phosphate => 4-(Cytidine 5'-diphospho)-2-C-methyl-D-erythritol. 2-C-Methyl-D-erythritol 4-phosphate + CTP <=> 4-(Cytidine 5'-diphospho)-2-C-methyl-D-erythritol + Diphosphate (R05633, EC 2.7.7.60). Catalysed by 2-C-methyl-D-erythritol 4-phosphate cytidylyltransferase / 2-C-methyl-D-erythritol 2,4-cyclodiphosphate synthase: QA637_05495.
4) 4-(Cytidine 5'-diphospho)-2-C-methyl-D-erythritol => 2-Phospho-4-(cytidine 5'-diphospho)-2-C-methyl-D-erythritol. 4-(Cytidine 5'-diphospho)-2-C-methyl-D-erythritol + ATP <=> 2-Phospho-4-(cytidine 5'-diphospho)-2-C-methyl-D-erythritol + ADP (R05634, EC 2.7.1.148). Catalysed by 4-diphosphocytidyl-2-C-methyl-D-erythritol kinase: QA637_02280.
5) 2-Phospho-4-(cytidine 5'-diphospho)-2-C-methyl-D-erythritol => 2-C-Methyl-D-erythritol 2,4-cyclodiphosphate. 2-Phospho-4-(cytidine 5'-diphospho)-2-C-methyl-D-erythritol <=> 2-C-Methyl-D-erythritol 2,4-cyclodiphosphate + CMP (R05637, EC 4.6.1.12). Catalysed by 2-C-methyl-D-erythritol 4-phosphate cytidylyltransferase / 2-C-methyl-D-erythritol 2,4-cyclodiphosphate synthase: QA637_05495.
6) 2-C-Methyl-D-erythritol 2,4-cyclodiphosphate => 1-Hydroxy-2-methyl-2-butenyl 4-diphosphate. 2-C-Methyl-D-erythritol 2,4-cyclodiphosphate + 2 Reduced ferredoxin <=> 1-Hydroxy-2-methyl-2-butenyl 4-diphosphate + H2O + 2 Oxidized ferredoxin (R08689, EC 1.17.7.1). Catalysed by (E)-4-hydroxy-3-methylbut-2-enyl-diphosphate synthase: ispG (QA637_16355). Alternatively: 1-Hydroxy-2-methyl-2-butenyl 4-diphosphate + H2O + Oxidized flavodoxin <=> 2-C-Methyl-D-erythritol 2,4-cyclodiphosphate + Reduced flavodoxin (R10859, EC 1.17.7.3). Catalysed by (E)-4-hydroxy-3-methylbut-2-enyl-diphosphate synthase: ispG.
7) 1-Hydroxy-2-methyl-2-butenyl 4-diphosphate => Isopentenyl diphosphate. 1-Hydroxy-2-methyl-2-butenyl 4-diphosphate + 2 Reduced ferredoxin + 2 H+ <=> Isopentenyl diphosphate + 2 Oxidized ferredoxin + H2O (R05884, EC 1.17.7.4). Catalysed by 4-hydroxy-3-methylbut-2-en-1-yl diphosphate reductase: ispH (QA637_02650).
8) Isopentenyl diphosphate <=> Dimethylallyl diphosphate. Reaction R01123. No gene is listed for this step.

[C10-C20 isoprenoid biosynthesis, bacteria (module M00364, partly present)]
1) Dimethylallyl diphosphate + Isopentenyl diphosphate => Geranyl diphosphate. Dimethylallyl diphosphate + Isopentenyl diphosphate <=> Diphosphate + Geranyl diphosphate (R01658, EC 2.5.1.1). Catalysed by farnesyl diphosphate synthase: QA637_16340, QA637_30045.
2) Geranyl diphosphate + Isopentenyl diphosphate => trans,trans-Farnesyl diphosphate. Geranyl diphosphate + Isopentenyl diphosphate <=> Diphosphate + trans,trans-Farnesyl diphosphate (R02003, EC 2.5.1.10). Catalysed by farnesyl diphosphate synthase: QA637_16340, QA637_30045.
3) trans,trans-Farnesyl diphosphate + Isopentenyl diphosphate => Geranylgeranyl diphosphate. Reaction R02061. No gene is listed for this step.

[Further reactions]
Acetyl-CoA <=> Acetoacetyl-CoA. 2 Acetyl-CoA <=> CoA + Acetoacetyl-CoA (R00238, EC 2.3.1.9). Catalysed by acetyl-CoA C-acetyltransferase: QA637_00795, QA637_02505, QA637_14875, QA637_16315, QA637_24310, QA637_29520, QA637_29690.
trans-Anhydromevalonate 5-phosphate => Isopentenyl phosphate. trans-Anhydromevalonate 5-phosphate <=> Isopentenyl phosphate + CO2 (R12895, EC 4.1.1.126). Catalysed by flavin prenyltransferase: QA637_20050.
1-Hydroxy-2-methyl-2-butenyl 4-diphosphate => Dimethylallyl diphosphate. Dimethylallyl diphosphate + 2 Oxidized ferredoxin + H2O <=> 1-Hydroxy-2-methyl-2-butenyl 4-diphosphate + 2 Reduced ferredoxin + 2 H+ (R08210, EC 1.17.7.4). Catalysed by 4-hydroxy-3-methylbut-2-en-1-yl diphosphate reductase: ispH.
trans,trans-Farnesyl diphosphate => di-trans,poly-cis-Undecaprenyl diphosphate. trans,trans-Farnesyl diphosphate + 8 Isopentenyl diphosphate <=> di-trans,poly-cis-Undecaprenyl diphosphate + 8 Diphosphate (R06447, EC 2.5.1.31). Catalysed by undecaprenyl diphosphate synthase: QA637_05705.
trans,trans-Farnesyl diphosphate => all-trans-Octaprenyl diphosphate. trans,trans-Farnesyl diphosphate + 5 Isopentenyl diphosphate <=> all-trans-Octaprenyl diphosphate + 5 Diphosphate (R09248, EC 2.5.1.90). Catalysed by octaprenyl-diphosphate synthase: QA637_02290.

[Compounds on the reference map, across all species]
Pyruvate; Acetyl-CoA; D-Glyceraldehyde 3-phosphate; Isopentenyl diphosphate; Dimethylallyl diphosphate; Acetoacetyl-CoA; Geranyl diphosphate; Geranylgeranyl diphosphate; (S)-3-Hydroxy-3-methylglutaryl-CoA; (R)-Mevalonate; trans,trans-Farnesyl diphosphate; (R)-5-Phosphomevalonate; (2E,6E)-Farnesol; (R)-5-Diphosphomevalonate; all-trans-Hexaprenyl diphosphate; cis-1,4-Polyisoprene; 2-trans,6-trans-Farnesal; all-trans-Nonaprenyl diphosphate; all-trans-Octaprenyl diphosphate; all-trans-Heptaprenyl diphosphate; Protein C-terminal S-farnesyl-L-cysteine; di-trans,poly-cis-Undecaprenyl diphosphate; Protein C-terminal S-farnesyl-L-cysteine methyl ester; Phytyl diphosphate; ditrans,polycis-Polyprenyl diphosphate; Polyprenol; 2-C-Methyl-D-erythritol 4-phosphate; 4-(Cytidine 5'-diphospho)-2-C-methyl-D-erythritol; 2-Phospho-4-(cytidine 5'-diphospho)-2-C-methyl-D-erythritol; 1-Deoxy-D-xylulose 5-phosphate; 2-C-Methyl-D-erythritol 2,4-cyclodiphosphate; 1-Hydroxy-2-methyl-2-butenyl 4-diphosphate; Isoprene; 2-cis,6-trans-Farnesyl diphosphate; all-trans-Decaprenyl diphosphate; trans,octacis-Decaprenyl diphosphate; Farnesylcysteine; 2-cis,6-cis-Farnesyl diphosphate; tritrans,heptacis-Undecaprenyl diphosphate; trans,polycis-Polyprenyl diphosphate; S-Farnesyl protein; trans,trans-Farnesyl phosphate; Isopentenyl phosphate; (R)-Mevalonate 3-phosphate; (R)-Mevalonate 3,5-bisphosphate; trans-Anhydromevalonate 5-phosphate

[Related pathways]
Glycolysis / Gluconeogenesis; Ubiquinone and other terpenoid-quinone biosynthesis; Cysteine and methionine metabolism; Carotenoid biosynthesis
